UDP-alpha-D-glucuronate biosynthesis in Methyloceanibacter stevinii

Class: Nucleotide-sugar biosynthesis. Proteins placed by automatic annotation (unreviewed entries).

Sub-pathway: UDP-alpha-D-glucuronate from UDP-alpha-D-glucose
Step 1 of 1: UDP-glucose 6-dehydrogenase (EC 1.1.1.22). Genes: AUC70_03220 (A0A1E3VQT7)
  UDP-alpha-D-glucose + 2 NAD(+) + H2O = UDP-alpha-D-glucuronate + 2 NADH + 3 H(+) [RHEA:23596]
